Gut microbiome atlas model msp_1350: D-Glutamine and D-glutamate metabolism
Organism: unclassified Prevotella (metagenomic species pangenome msp_1350)
3 reactions.
The model file names no subsystems; reactions are grouped by the subsystem or pathway that their identifiers have in BiGG, VMH, KEGG or MetaCyc, so a group may be only a fragment of its pathway.

1. L-Glutamate racemase (rxn00193), EC 5.1.1.3
   L-Glutamate <=> D-Glutamate  (cytosol)

2. UDP-N-acetylmuramoyl-L-alanine:D-glutamate ligase(ADP-forming) (rxn02008), EC 6.3.2.9
   ATP + D-Glutamate + UDP-N-acetylmuramoyl-L-alanine => ADP + Phosphate + H+ + UDP-N-acetylmuramoyl-L-alanyl-D-glutamate  (cytosol)

3. UDP-N-acetylmuramate:L-alanine ligase (ADP-forming) (rxn02286), EC 6.3.2.8
   ATP + L-Alanine + UDP-MurNAc => ADP + Phosphate + H+ + UDP-N-acetylmuramoyl-L-alanine  (cytosol)